Organism: Helianthus annuus
Source: MapMan bin assignment (PLAZA 5.0)

Genes assigned to this bin (4):
HanXRQChr01g0001041, HanXRQChr04g0105471, HanXRQChr04g0114801, HanXRQChr06g0164551

MapMan bin: Protein biosynthesis > ribosome biogenesis > large ribosomal subunit (LSU) > LSU proteome > component RPL18
Identifier: 17.1.2.1.18
Parent bin: Protein biosynthesis > ribosome biogenesis > large ribosomal subunit (LSU) > LSU proteome
